Organism: Homo sapiens
Evidence: text mining, prediction, high-throughput screens or automatic expansion of pathway diagrams; not curated as such by hand

Text-mined or predicted regulation:
Transcription factors without a cited paper, each regulates transcription of [this gene product]: BRCA1, GABPA, ZBTB33 [ENCODE-proximal]; CEBPA, CTCF, E2F1, EGR1, ESR1, FOS, FOXA1, GATA2, GATA3, HNF4A, MITF, PRDM14, RUNX1, SOX2, STAT1, TFAP2C, TP53 [PAZAR, DoRothEA confidence D]; DEAF1, ELK1, ZFX [ReMap, DoRothEA confidence D]; ETS1 [ENCODE-proximal, PAZAR, DoRothEA confidence D]

Target: ERCC6L2-AS1
Identifier: Q8WZB0
Protein name: Putative uncharacterized protein ERCC6L2-AS1